Organism: Dioscorea rotundata

Inferred computationally, by protein orthology, from the curated rice pathway; names of forms and residue numbers follow that pathway's proteins.

Steps, following the curated links (steps without a link are placed after those that make their inputs):

Reaction 1: dihydroneopterin aldolase
Inputs: dihydroneopterin
Outputs: glycolaldehyde + 6-hydroxymethyl-dihydropterin
Compartment: cytosol
Enzyme or catalyst: LOC120268749, dihydroneopterin aldolase activity (EC 4.1.2.25)
Where:
  dihydroneopterin = 7,8-dihydroneopterin
Next: step 2

Reaction 2: 2-amino-4-hydroxy-6-hydroxymethyldihydropteridine pyrophosphokinase
Inputs: 6-hydroxymethyl-dihydropterin + ATP
Outputs: 2-amino-4-hydroxy-6-hydroxymethyl-7,8-dihydropteridine diphosphate + AMP
Compartment: cytosol
Enzyme or catalyst: LOC120267545, 2-amino-4-hydroxy-6-hydroxymethyldihydropteridine diphosphokinase activity (EC 2.7.6.3)
Where:
  2-amino-4-hydroxy-6-hydroxymethyl-7,8-dihydropteridine diphosphate = (2-amino-4-hydroxy-7,8-dihydropteridin-6-yl)methyl trihydrogen diphosphate
Next: step 3

Reaction 3: Dihydropteroate synthase
Inputs: ABENZ + 2-amino-4-hydroxy-6-hydroxymethyl-7,8-dihydropteridine diphosphate
Outputs: 7,8-dihydropteroate + PPi
Compartment: cytosol
Enzyme or catalyst: dihydropteroate synthase, dihydropteroate synthase activity (EC 2.5.1.15)
Where:
  ABENZ = 4-aminobenzoic acid
  7,8-dihydropteroate = 7,8-dihydropteroic acid
  dihydropteroate synthase = any of LOC120267545, LOC120272052

Reaction 4: dihydrofolate reductase
Inputs: DHF + NADPH + H+
Outputs: NADP+ + THF
Compartment: cytosol
Enzyme or catalyst: Homologues of bifunctional dihydrofolate reductase-thymidylate synthase (LOC_OS12G26060.1), dihydrofolate reductase activity (EC 1.5.1.3)
Where:
  DHF = dihydrofolate(2-)
  THF = (6S)-5,6,7,8-tetrahydrofolate(2-)
  Homologues of bifunctional dihydrofolate reductase-thymidylate synthase (LOC_OS12G26060.1) = any of LOC120261325, LOC120280986
Next: step 6, step 5
Leads on, in another pathway, to: Glycine hydroxymethyltransferase; Glycine hydroxymethyltransferase II

Reaction 5: tetrahydrofolate synthase
Inputs: ATP + L-Glu + THF
Outputs: ADP + Pi + THF-L-glutamate
Compartment: cytosol
Enzyme or catalyst: tetrahydrofolate synthase, tetrahydrofolylpolyglutamate synthase activity (EC 6.3.2.17)
Where:
  L-Glu = L-glutamate(1-)
  THF-L-glutamate = 5,6,7,8-tetrahydrofolyl-L-glutamic acid
  tetrahydrofolate synthase = any of LOC120265529, DRNTG_34347

Reaction 6: folylpolyglutamate synthetase
Inputs: ATP + a tetrahydrofolate polyglutamate + L-Glu
Outputs: ADP + Pi + a tetrahydrofolate polyglutamate
Compartment: cytosol
Enzyme or catalyst: tetrahydrofolate synthase, tetrahydrofolylpolyglutamate synthase activity (EC 6.3.2.17)
Follows, from another pathway: Glycine hydroxymethyltransferase

Reaction 7: an N10-formyl-tetrahydrofolate+ADP+phosphate->a tetrahydrofolate polyglutamate+ATP+formate
Inputs: an N10-formyl-tetrahydrofolate + ADP + Pi
Outputs: a tetrahydrofolate polyglutamate + ATP + HCOOH
Compartment: cytosol
Enzyme or catalyst: LOC120282547
Where:
  HCOOH = formate

Genes (8): DRNTG_34347, LOC120261325, LOC120265529, LOC120267545, LOC120268749, LOC120272052, LOC120280986, LOC120282547

Name of the pathway: Tetrahydrofolate biosynthesis II
Plant Reactome R-DRO-1119523; GO: tetrahydrofolate biosynthetic process (GO:0046654)

Part of: Cofactor biosyntheses